Fatty acid biosynthesis in Nestor notabilis

Class: Lipid metabolism. Proteins placed by automatic annotation (unreviewed entries).

Member: 3-hydroxyacyl-[acyl-carrier-protein] dehydratase (EC 4.2.1.59); 3-oxoacyl-[acyl-carrier-protein] reductase (EC 1.1.1.100); beta-ketoacyl-[acyl-carrier-protein] synthase I (EC 2.3.1.41); [acyl-carrier-protein] S-malonyltransferase (EC 2.3.1.39); enoyl-[acyl-carrier-protein] reductase (NADPH, Re-specific) (EC 1.3.1.39); enoyl-[acyl-carrier-protein] reductase (EC 1.3.1.104); oleoyl-[acyl-carrier-protein] hydrolase (EC 3.1.2.14); [acyl-carrier-protein] S-acetyltransferase (EC 2.3.1.38). Genes: N333_04704 (A0A091RV08)
  a (3R)-hydroxyacyl-[ACP] = a (2E)-enoyl-[ACP] + H2O [RHEA:13097]
  (3R)-hydroxydecanoyl-[ACP] = (2E)-decenoyl-[ACP] + H2O [RHEA:41860]
  a (3R)-hydroxyacyl-[ACP] + NADP(+) = a 3-oxoacyl-[ACP] + NADPH + H(+) [RHEA:17397]
  a fatty acyl-[ACP] + malonyl-[ACP] + H(+) = a 3-oxoacyl-[ACP] + holo-[ACP] + CO2 [RHEA:22836]
  holo-[ACP] + malonyl-CoA = malonyl-[ACP] + CoA [RHEA:41792]
  tetradecanoyl-[ACP] + malonyl-[ACP] + H(+) = 3-oxohexadecanoyl-[ACP] + holo-[ACP] + CO2 [RHEA:41900]
  decanoyl-[ACP] + malonyl-[ACP] + H(+) = 3-oxododecanoyl-[ACP] + holo-[ACP] + CO2 [RHEA:41868]
  hexanoyl-[ACP] + malonyl-[ACP] + H(+) = 3-oxooctanoyl-[ACP] + holo-[ACP] + CO2 [RHEA:41836]
  dodecanoyl-[ACP] + malonyl-[ACP] + H(+) = 3-oxotetradecanoyl-[ACP] + holo-[ACP] + CO2 [RHEA:41884]
  octanoyl-[ACP] + malonyl-[ACP] + H(+) = 3-oxodecanoyl-[ACP] + holo-[ACP] + CO2 [RHEA:41852]
  butanoyl-[ACP] + malonyl-[ACP] + H(+) = 3-oxohexanoyl-[ACP] + holo-[ACP] + CO2 [RHEA:41820]
  a 2,3-saturated acyl-[ACP] + NADP(+) = a (2E)-enoyl-[ACP] + NADPH + H(+) [RHEA:22564]
  (3R)-hydroxyhexadecanoyl-[ACP] = (2E)-hexadecenoyl-[ACP] + H2O [RHEA:41908]
  (3R)-hydroxyhexanoyl-[ACP] = (2E)-hexenoyl-[ACP] + H2O [RHEA:41828]
  3-oxodecanoyl-[ACP] + NADPH + H(+) = (3R)-hydroxydecanoyl-[ACP] + NADP(+) [RHEA:41856]
  3-oxohexanoyl-[ACP] + NADPH + H(+) = (3R)-hydroxyhexanoyl-[ACP] + NADP(+) [RHEA:41824]
  hexadecanoyl-[ACP] + malonyl-[ACP] + H(+) = 3-oxooctadecanoyl-[ACP] + holo-[ACP] + CO2 [RHEA:41916]
  (3R)-hydroxybutanoyl-[ACP] = (2E)-butenoyl-[ACP] + H2O [RHEA:41808]
  (3R)-hydroxydodecanoyl-[ACP] = (2E)-dodecenoyl-[ACP] + H2O [RHEA:41876]
  (3R)-hydroxytetradecanoyl-[ACP] = (2E)-tetradecenoyl-[ACP] + H2O [RHEA:41892]
  (3R)-hydroxyoctanoyl-[ACP] = (2E)-octenoyl-[ACP] + H2O [RHEA:41844]
  3-oxohexadecanoyl-[ACP] + NADPH + H(+) = (3R)-hydroxyhexadecanoyl-[ACP] + NADP(+) [RHEA:41904]
  (2E)-butenoyl-[ACP] + NADPH + H(+) = butanoyl-[ACP] + NADP(+) [RHEA:41812]
  3-oxobutanoyl-[ACP] + NADPH + H(+) = (3R)-hydroxybutanoyl-[ACP] + NADP(+) [RHEA:41804]
  3-oxooctanoyl-[ACP] + NADPH + H(+) = (3R)-hydroxyoctanoyl-[ACP] + NADP(+) [RHEA:41840]
  3-oxooctadecanoyl-[ACP] + NADPH + H(+) = (3R)-hydroxyoctadecanoyl-[ACP] + NADP(+) [RHEA:41920]
  hexadecanoyl-[ACP] + H2O = hexadecanoate + holo-[ACP] + H(+) [RHEA:41932]
  holo-[ACP] + acetyl-CoA = acetyl-[ACP] + CoA [RHEA:41788]
  (2E)-hexenoyl-[ACP] + NADPH + H(+) = hexanoyl-[ACP] + NADP(+) [RHEA:41832]
  (2E)-hexadecenoyl-[ACP] + NADPH + H(+) = hexadecanoyl-[ACP] + NADP(+) [RHEA:41912]
  tetradecanoyl-[ACP] + H2O = tetradecanoate + holo-[ACP] + H(+) [RHEA:30123]
  3-oxododecanoyl-[ACP] + NADPH + H(+) = (3R)-hydroxydodecanoyl-[ACP] + NADP(+) [RHEA:41872]
  acetyl-[ACP] + malonyl-[ACP] + H(+) = 3-oxobutanoyl-[ACP] + holo-[ACP] + CO2 [RHEA:41800]
  3-oxotetradecanoyl-[ACP] + NADPH + H(+) = (3R)-hydroxytetradecanoyl-[ACP] + NADP(+) [RHEA:41888]
  (2E)-decenoyl-[ACP] + NADPH + H(+) = decanoyl-[ACP] + NADP(+) [RHEA:41864]
  (2E)-dodecenoyl-[ACP] + NADPH + H(+) = dodecanoyl-[ACP] + NADP(+) [RHEA:41880]
  (2E)-octenoyl-[ACP] + NADPH + H(+) = octanoyl-[ACP] + NADP(+) [RHEA:41848]
  (3R)-hydroxyoctadecanoyl-[ACP] = (2E)-octadecenoyl-[ACP] + H2O [RHEA:41924]
  (2E)-tetradecenoyl-[ACP] + NADPH + H(+) = tetradecanoyl-[ACP] + NADP(+) [RHEA:41896]
  (2E)-octadecenoyl-[ACP] + NADPH + H(+) = octadecanoyl-[ACP] + NADP(+) [RHEA:41928]
Member: [acyl-carrier-protein] S-malonyltransferase (EC 2.3.1.39). Genes: N333_01714 (A0A091SZE1)
  holo-[ACP] + malonyl-CoA = malonyl-[ACP] + CoA [RHEA:41792]
Member: very-long-chain (3R)-3-hydroxyacyl-CoA dehydratase (EC 4.2.1.134). Genes: N333_07687 (A0A091RP84), N333_10592 (A0A091RS96), N333_08963 (A0A091S721), N333_13007 (A0A091SCJ5)
  a very-long-chain (3R)-3-hydroxyacyl-CoA = a very-long-chain (2E)-enoyl-CoA + H2O [RHEA:45812]
  (3R)-hydroxyhexadecanoyl-CoA = (2E)-hexadecenoyl-CoA + H2O [RHEA:39159]
